L-valine degradation in Apophysomyces ossiformis

Class: Amino-acid degradation. Proteins placed by automatic annotation (unreviewed entries).

Member: 3-hydroxyisobutyrate dehydrogenase (EC 1.1.1.31). Genes: EC973_001507 (A0A8H7BHT6)
  3-hydroxy-2-methylpropanoate + NAD(+) = 2-methyl-3-oxopropanoate + NADH + H(+) [RHEA:17681]
